DTTP biosynthesis in Promethearchaeum syntrophicum

Class: Pyrimidine metabolism. Proteins placed by automatic annotation (unreviewed entries).

Member: thymidylate synthase (FAD) (EC 2.1.1.148). Genes: thyX (DSAG12_00712, A0A5B9D7C8)
  dUMP + (6R)-5,10-methylene-5,6,7,8-tetrahydrofolate + NADPH + H(+) = dTMP + (6S)-5,6,7,8-tetrahydrofolate + NADP(+) [RHEA:29043]
